Organism: Oryza brachyantha
Source: MapMan bin assignment (PLAZA 5.0)

COMPASS trimethylation complex (6):
LOC102714160, LOC102721750, LOC102702868, OB11G12270, OB12G12760, LOC102722754

Class-I methyltransferase activities (22):
LOC102719034, LOC102708917, LOC102704028, LOC102700105, LOC102714358, OB06G21040, LOC102706390, OB01G15140, LOC102711758, LOC102704308, OB01G29180, LOC102706083, LOC102706593, OB02G13440, LOC102715111, LOC102702548, OB07G13660, LOC102717890, OB08G12480, LOC102706186, OB01G30760, OB01G26630

Class-II methyltransferase (7):
- LOC102714703 (uncharacterized LOC102714703)
- LOC102707707 (histone-lysine N-methyltransferase ASHH3-like)
- OB02G31050
- LOC102710485 (histone-lysine N-methyltransferase ASHH1)
- OB03G38240
- OB08G23810
- OB08G16000

Class-III methyltransferase (9):
- LOC102700428 (histone-lysine N-methyltransferase ATXR2)
- LOC102706778 (histone-lysine N-methyltransferase TRX1)
- LOC102708637 (histone-lysine N-methyltransferase ATXR3)
- LOC102716450 (histone-lysine N-methyltransferase ATX5-like)
- OB01G34250
- OB03G15230
- OB10G17490
- OB12G25360
- OB12G25430

Class-IV methyltransferase (2):
LOC102713966 OB02G11620

Class-V methyltransferase (4):
LOC102721548, LOC102714151, LOC102715177, OB01G41460

AOD group demethylase activities (4):
- OB08G12900
- OB04G28550
- OB02G39960
- LOC102713576 (lysine-specific histone demethylase 1 homolog 3)

JmjC group demethylase activities (20):
LOC102699900, LOC102700407, LOC102701513, LOC102702083, LOC102708857, LOC102709318, LOC102711888, LOC102715783, LOC102716361, LOC102719955, OB01G51500, OB02G45020, OB03G14030, OB03G26770, OB03G31290, OB06G36110, OB07G24200, OB09G15930, OB09G21250, OB11G23360

Reader activities (4):
- LOC102701095 (protein EMSY-LIKE 3)
- LOC102712567 (protein EMSY-LIKE 3-like)
- OB05G12200
- OB09G12180

MapMan bin: Chromatin organisation > post-translational histone modification > histone lysine methylation
Identifier: 12.3.3
Parent bin: Chromatin organisation > post-translational histone modification
Child terms with annotated genes: Chromatin organisation > post-translational histone modification > histone lysine methylation > COMPASS histone trimethylation complex (6); Chromatin organisation > post-translational histone modification > histone lysine methylation > class-I histone methyltransferase activities (22); Chromatin organisation > post-translational histone modification > histone lysine methylation > class-II histone methyltransferase (ASH) (7); Chromatin organisation > post-translational histone modification > histone lysine methylation > class-III histone methyltransferase (Trithorax) (9); Chromatin organisation > post-translational histone modification > histone lysine methylation > class-IV histone methyltransferase (ATXR) (2); Chromatin organisation > post-translational histone modification > histone lysine methylation > class-V histone methyltransferase (Suvar) (4); Chromatin organisation > post-translational histone modification > histone lysine methylation > AOD group histone demethylase activities (4); Chromatin organisation > post-translational histone modification > histone lysine methylation > JmjC group histone demethylase activities (20); Chromatin organisation > post-translational histone modification > histone lysine methylation > histone methylation reader activities (4)
